Pentose phosphate pathway in Mycobacterium marinum M

Genome GCF_000018345.1 (Actinomycetota); 7 of 8 orthologous groups present.

- Zwf, Glucose-6-phosphate dehydrogenase (COG0364; EC 1.1.1.49): MMAR_RS11215 (WP_012394008.1, 517 aa), MMAR_RS21725 (WP_012395903.1, 469 aa)
  D-glucose 6-phosphate + NADP(+) = 6-phospho-D-glucono-1,5-lactone + NADPH + H(+)
- Pgl, 6-phosphogluconolactonase (COG0363; EC 3.1.1.31): MMAR_RS11205 (WP_011739931.1, 247 aa)
  6-phospho-D-glucono-1,5-lactone + H2O = 6-phospho-D-gluconate + H(+)
- Gnd, 6-phosphogluconate dehydrogenase (COG0362; EC 1.1.1.44): MMAR_RS13550 (WP_012394431.1, 483 aa)
  6-phospho-D-gluconate + NADP(+) = D-ribulose 5-phosphate + CO2 + NADPH
- Rpe, Ribulose-5-phosphate 3-epimerase (COG0036; EC 5.1.3.1): MMAR_RS11040 (WP_085979811.1, 232 aa)
  D-ribulose 5-phosphate = D-xylulose 5-phosphate
- RpiB, Ribose 5-phosphate isomerase B (COG0698; EC 5.3.1.6): MMAR_RS19020 (WP_012395413.1, 159 aa)
  aldehydo-D-ribose 5-phosphate = D-ribulose 5-phosphate
- TktA, Transketolase (COG0021; EC 2.2.1.1): MMAR_RS11225 (WP_012394010.1, 700 aa)
  D-sedoheptulose 7-phosphate + D-glyceraldehyde 3-phosphate = aldehydo-D-ribose 5-phosphate + D-xylulose 5-phosphate
- TalB, Transaldolase (COG0176; EC 2.2.1.2): MMAR_RS11220 (WP_012394009.1, 373 aa)
  D-sedoheptulose 7-phosphate + D-glyceraldehyde 3-phosphate = D-erythrose 4-phosphate + beta-D-fructose 6-phosphate
Not found in this genome: RpiA (COG0120)
